Pathway: Caprolactam degradation - Rahnella aceris Y9602
KEGG pathway rah00930
Organism: Rahnella aceris Y9602 (Prokaryotes > Bacteria > Enterobacteria > Rahnella)
Genes are placed on KEGG's reference pathway by orthology. The organism may not use every step.
Class: Metabolism > Xenobiotics biodegradation and metabolism

Reactions:
* 5-Carboxy-2-pentenoyl-CoA => (3S)-3-Hydroxyadipyl-CoA. 5-Carboxy-2-pentenoyl-CoA + H2O <=> (3S)-3-Hydroxyadipyl-CoA (R06942, EC 4.2.1.17). Catalysed by 3-hydroxyacyl-CoA dehydrogenase / enoyl-CoA hydratase / 3-hydroxybutyryl-CoA epimerase: Rahaq_1207; 3-hydroxyacyl-CoA dehydrogenase / enoyl-CoA hydratase / 3-hydroxybutyryl-CoA epimerase / enoyl-CoA isomerase: Rahaq_4149.
* (3S)-3-Hydroxyadipyl-CoA => 3-Oxoadipyl-CoA. (3S)-3-Hydroxyadipyl-CoA + NAD+ <=> 3-Oxoadipyl-CoA + NADH + H+ (R06941, EC 1.1.1.35). Catalysed by 3-hydroxyacyl-CoA dehydrogenase / enoyl-CoA hydratase / 3-hydroxybutyryl-CoA epimerase: Rahaq_1207; 3-hydroxyacyl-CoA dehydrogenase / enoyl-CoA hydratase / 3-hydroxybutyryl-CoA epimerase / enoyl-CoA isomerase: Rahaq_4149.
* Cyclohexyl isocyanide => N-Cyclohexylformamide. N-Cyclohexylformamide <=> Cyclohexyl isocyanide + H2O (R05771, EC 4.2.1.103). Catalysed by cyclohexyl-isocyanide hydratase: Rahaq_2239.
